Thymidylate biosynthesis in Candidatus Uabimicrobium amorphum SRT547

Genome GCF_009002475.1 (Planctomycetota); 5 of 7 orthologous groups present.

- NrdD, Anaerobic ribonucleoside-triphosphate reductase (COG1328; EC 1.1.98.6): UABAM_RS06265 (WP_151967148.1, 205 aa), UABAM_RS16075 (WP_151969029.1, 601 aa)
- Dcd, dCTP deaminase (COG0717; EC 3.5.4.13): UABAM_RS29835 (WP_151971644.1, 176 aa)
- Dut, dUTP pyrophosphatase (dUTPase) (COG0756; EC 3.6.1.23): UABAM_RS13355 (WP_151968501.1, 138 aa)
- ThyX, Thymidylate synthase, FAD-dependent (COG1351; EC 2.1.1.148): UABAM_RS13360 (WP_151968502.1, 229 aa)
- Tmk, Thymidylate kinase (COG0125; EC 2.7.4.9): UABAM_RS07925 (WP_151967461.1, 231 aa), UABAM_RS08385 (WP_151967547.1, 195 aa)
Not found in this genome: Dut2 (COG4508), ThyA (COG0207)
